A6IM53
Organism: Rattus norvegicus (translated from human by orthology)
Evidence: text mining, prediction, high-throughput screens or automatic expansion of pathway diagrams; not curated as such by hand
Identifier: A6IM53

Text-mined or predicted regulation:
1. Transcription factors without a cited paper, each regulates transcription of A6IM53: A0A8I5ZMQ8, Foxa1, Gata3, Tfap2c [PAZAR, DoRothEA confidence D]; Ep300, Prdm1 [ENCODE-proximal]